Bacterial chemotaxis - Pectobacterium parmentieri RNS 08-42-1A
KEGG pathway ppar02030
Organism: Pectobacterium parmentieri RNS 08-42-1A (Prokaryotes > Bacteria > Enterobacteria > Pectobacterium)
Projected from a reference pathway through KEGG orthologs, so not all of it need apply to this organism.
Class: Cellular Processes > Cell motility

Interactions and regulation (reference wiring, genes placed by orthology)
* Key: -> activation, -| inhibition, => induced expression, =| repressed expression, --- binding, -+- dissociation, ..> indirect effect, -/- lost interaction, ... state change.
* A8F97_09560 [cheA] -> A8F97_09535 [cheY]; A8F97_09540 [cheB]; A8F97_09640 [cheV] (phosphorylation)
* A8F97_09540 [cheB] -> A8F97_17845 [mcp] group (A8F97_17845 [mcp], A8F97_00665 [mcp], A8F97_08515 [mcp], A8F97_09140 [mcp], A8F97_09865 [mcp], A8F97_02120 [mcp], A8F97_04490 [mcp], A8F97_00555 [mcp], A8F97_00620 [mcp], A8F97_03065 [mcp], A8F97_06770 [mcp], A8F97_17830 [mcp], A8F97_17835 [mcp], A8F97_17840 [mcp], A8F97_18335 [mcp], A8F97_19675 [mcp], A8F97_19680 [mcp], A8F97_15910 [mcp], A8F97_21065 [mcp], A8F97_05960 [mcp], A8F97_09725 [mcp], A8F97_07165 [tsr], A8F97_09550 [tsr], A8F97_02790 [tsr], A8F97_16285 [tsr], A8F97_00775 [tsr], A8F97_00625 [tsr], A8F97_19240 [tar], A8F97_08755 [tar], A8F97_08760 [tar], A8F97_00645 [tar], A8F97_19185 [tar], A8F97_09590 [trg], A8F97_22130 [trg], A8F97_22495 [trg]); A8F97_00835 [aer]/A8F97_05715 [aer] (demethylation, inhibition)
* A8F97_00835 [aer]/A8F97_05715 [aer] -> the complex of A8F97_09555 [cheW] + A8F97_09560 [cheA]
* A8F97_17845 [mcp] group -> the complex of A8F97_09555 [cheW] + A8F97_09560 [cheA]
* A8F97_09535 [cheY] ..> the complex of A8F97_09420 [fliN] + A8F97_09415 [fliM] + A8F97_09385 [fliG]
* the complex of A8F97_09420 [fliN] + A8F97_09415 [fliM] + A8F97_09385 [fliG] ..> the complex of A8F97_09570 [motA] + motB
* A8F97_09545 [cheR] -> A8F97_17845 [mcp] group; A8F97_00835 [aer]/A8F97_05715 [aer] (methylation, inhibition)
* A8F97_09530 [cheZ] -| A8F97_09535 [cheY] (dephosphorylation)
* A8F97_09420 [fliN] -| A8F97_09535 [cheY] (dephosphorylation)
* D-Ribose -> A8F97_18810 [rbsB]/A8F97_22070 [rbsB]
* A8F97_18810 [rbsB]/A8F97_22070 [rbsB] -> A8F97_09590 [trg]/A8F97_22130 [trg]/A8F97_22495 [trg]
* A8F97_09590 [trg]/A8F97_22130 [trg]/A8F97_22495 [trg] -> the complex of A8F97_09555 [cheW] + A8F97_09560 [cheA]
* Dipeptide -> A8F97_04000 [dppA]/A8F97_18120 [dppA]
* Serine -> A8F97_07165 [tsr] group (A8F97_07165 [tsr], A8F97_09550 [tsr], A8F97_02790 [tsr], A8F97_16285 [tsr], A8F97_00775 [tsr], A8F97_00625 [tsr])
* A8F97_07165 [tsr] group -> the complex of A8F97_09555 [cheW] + A8F97_09560 [cheA]
* L-Aspartate -> A8F97_19240 [tar] group (A8F97_19240 [tar], A8F97_08755 [tar], A8F97_08760 [tar], A8F97_00645 [tar], A8F97_19185 [tar])
* A8F97_19240 [tar] group -> the complex of A8F97_09555 [cheW] + A8F97_09560 [cheA]

Genes
* A8F97_17845: chemotaxis protein [K03406]
* A8F97_00665: chemotaxis protein [K03406]
* A8F97_08515: hypothetical protein [K03406]
* A8F97_09140: chemotaxis protein [K03406]
* A8F97_09865: chemotaxis protein [K03406]
* A8F97_02120: chemotaxis protein [K03406]
* A8F97_04490: chemotaxis protein [K03406]
* A8F97_00555: hypothetical protein [K03406]
* A8F97_00620: diguanylate cyclase [K03406]
* A8F97_03065: chemotaxis protein [K03406]
* A8F97_06770: chemotaxis protein [K03406]
* A8F97_17830: chemotaxis protein [K03406]
* A8F97_17835: chemotaxis protein [K03406]
* A8F97_17840: chemotaxis protein [K03406]
* A8F97_18335: chemotaxis protein [K03406]
* A8F97_19675: chemotaxis protein [K03406]
* A8F97_19680: chemotaxis protein [K03406]
* A8F97_15910: chemotaxis protein [K03406]
* A8F97_21065: chemotaxis protein [K03406]
* A8F97_05960: chemotaxis protein [K03406]
* A8F97_09725: chemotaxis protein [K03406]
* A8F97_07165: chemotaxis protein [K05874]
* A8F97_09550: methyl-accepting chemotaxis protein II [K05874]
* A8F97_02790: methyl-accepting chemotaxis protein II [K05874]
* A8F97_16285: chemotaxis protein [K05874]
* A8F97_00775: chemotaxis protein [K05874]
* A8F97_00625: chemotaxis protein [K05874]
* A8F97_19240: chemotaxis protein [K05875]
* A8F97_08755: hypothetical protein [K05875]
* A8F97_08760: hypothetical protein [K05875]
* A8F97_00645: hypothetical protein [K05875]
* A8F97_19185: hypothetical protein [K05875]
* A8F97_09590: chemotaxis protein [K05876]
* A8F97_22130: chemotaxis protein [K05876]
* A8F97_22495: chemotaxis protein [K05876]
* A8F97_00835: chemotaxis protein [K03776]
* A8F97_05715: chemotaxis protein [K03776]
* A8F97_18810: D-ribose ABC transporter substrate-binding protein RbsB [K10439]
* A8F97_22070: sugar ABC transporter substrate-binding protein [K10439]
* A8F97_04000: peptide ABC transporter substrate-binding protein [K12368]
* A8F97_18120: peptide ABC transporter substrate-binding protein [K12368]
* A8F97_09560: chemotaxis protein CheA [K03407; EC 2.7.13.3]
* A8F97_09555: chemotaxis protein CheW [K03408]
* A8F97_09535: two-component system response regulator [K03413]
* A8F97_09530: protein phosphatase CheZ [K03414]
* A8F97_09540: chemotaxis response regulator protein-glutamate methylesterase [K03412; EC 3.1.1.61, 3.5.1.44]
* A8F97_09640: chemotaxis protein CheV [K03415]
* A8F97_09545: chemotaxis protein-glutamate O-methyltransferase [K00575; EC 2.1.1.80]
* A8F97_09385: flagellar motor switch protein FliG [K02410]
* A8F97_09415: flagellar motor switch protein FliM [K02416]
* A8F97_09420: flagellar motor switch protein FliN [K02417]
* A8F97_09570: flagellar motor stator protein MotA [K02556]
* motB (A8F97_09565): flagellar motor protein MotB [K02557]
